Organism: Deinococcus cellulosilyticus NBRC 106333 = KACC 11606. Proteins placed by automatic annotation (unreviewed entries).

Sub-pathway: NAD(+) from deamido-NAD(+) (ammonia route)
Step 1 of 1: NAD(+) synthase (EC 6.3.1.5). Genes: nadE (DC3_36000, A0A511N542)
  deamido-NAD(+) + NH4(+) + ATP = AMP + diphosphate + NAD(+) + H(+) [RHEA:21188]

Sub-pathway: iminoaspartate from L-aspartate (oxidase route)
Step 1 of 1: L-aspartate oxidase (EC 1.4.3.16). Genes: DC3_35980 (A0A511N541)
  L-aspartate + O2 = iminosuccinate + H2O2 [RHEA:25876]

Sub-pathway: quinolinate from L-kynurenine
Step 2 of 3: kynureninase (EC 3.7.1.3). Genes: kynU (DC3_33460, A0A511N5N4)
  L-kynurenine + H2O = anthranilate + L-alanine + H(+) [RHEA:16813]
  3-hydroxy-L-kynurenine + H2O = 3-hydroxyanthranilate + L-alanine + H(+) [RHEA:25143]

Sub-pathway: quinolinate from iminoaspartate
Step 1 of 1: quinolinate synthase (EC 2.5.1.72). Genes: nadA (DC3_35970, A0A511N537)
  iminosuccinate + dihydroxyacetone phosphate = quinolinate + phosphate + 2 H2O + H(+) [RHEA:25888]

Sub-pathway: nicotinate D-ribonucleotide from quinolinate
Step 1 of 1: nicotinate-nucleotide diphosphorylase (carboxylating) (EC 2.4.2.19). Genes: DC3_35960 (A0A511N6D3)
  nicotinate beta-D-ribonucleotide + CO2 + diphosphate = quinolinate + 5-phospho-alpha-D-ribose 1-diphosphate + 2 H(+) [RHEA:12733]

Pathway: NAD(+) biosynthesis (cofactor biosynthesis) in Deinococcus cellulosilyticus NBRC 106333 = KACC 11606.
